EMBL GEMs Actinokineospora enzanensis DSM 44649: Glycerophospholipid metabolism
Organism: Actinokineospora enzanensis DSM 44649
95 reactions and 22 genes.
The model file names no subsystems; reactions are grouped by the subsystem or pathway that their identifiers have in BiGG, VMH, KEGG or MetaCyc, so a group may be only a fragment of its pathway.

1. 2-acyl-glycerophospho-ethanolamine acyltransferase (n-C14:0) (2AGPEAT140)
   2-Acyl-sn-glycero-3-phosphoethanolamine (n-C14:0) + ATP + Tetradecanoate (n-C14:0) -> AMP + Phosphatidylethanolamine (ditetradecanoyl, n-C14:0) + Diphosphate  (cytosol)
   Genes: WP_018685772.1 or WP_018685826.1

2. 2-acyl-glycerophospho-ethanolamine acyltransferase (n-C18:0) (2AGPEAT180), EC 2.3.1.40
   2-Acyl-sn-glycero-3-phosphoethanolamine (n-C18:0) + ATP + Octadecanoate (n-C18:0) -> AMP + Phosphatidylethanolamine (dioctadecanoyl, n-C18:0) + Diphosphate  (cytosol)
   Genes: WP_018685772.1 or WP_018685826.1

3. 2-acyl-glycerophospho-ethanolamine acyltransferase (n-C18:1) (2AGPEAT181)
   2-Acyl-sn-glycero-3-phosphoethanolamine (n-C18:1) + ATP + Octadecenoate (n-C18:1) -> AMP + Phosphatidylethanolamine (dioctadec-11-enoyl, n-C18:1) + Diphosphate  (cytosol)
   Genes: WP_018685772.1 or WP_018685826.1

4. 2-acyl-glycerophospho-glycerol acyltransferase (n-C14:0) (2AGPGAT140)
   2-Acyl-sn-glycero-3-phosphoglycerol (n-C14:0) + ATP + Tetradecanoate (n-C14:0) -> AMP + Phosphatidylglycerol (ditetradecanoyl, n-C14:0) + Diphosphate  (cytosol)
   Genes: WP_018685772.1 or WP_018685826.1

5. 2-acyl-glycerophospho-glycerol acyltransferase (n-C18:0) (2AGPGAT180)
   2-Acyl-sn-glycero-3-phosphoglycerol (n-C18:0) + ATP + Octadecanoate (n-C18:0) -> AMP + Phosphatidylglycerol (dioctadecanoyl, n-C18:0) + Diphosphate  (cytosol)
   Genes: WP_018685772.1 or WP_018685826.1

6. 2-acyl-glycerophospho-glycerol acyltransferase (n-C18:1) (2AGPGAT181)
   2-Acyl-sn-glycero-3-phosphoglycerol (n-C18:1) + ATP + Octadecenoate (n-C18:1) -> AMP + Phosphatidylglycerol (dioctadec-11-enoyl, n-C18:1) + Diphosphate  (cytosol)
   Genes: WP_018685772.1 or WP_018685826.1

7. Aldose reductase (acetol) (ALR4x)
   Acetol + H+ + Nicotinamide adenine dinucleotide - reduced -> (R)-Propane-1,2-diol + Nicotinamide adenine dinucleotide  (cytosol)

8. Diacylglycerol kinase (n-C12:0) (DAGK120)
   1,2-Diacyl-sn-glycerol (didodecanoyl, n-C12:0) + ATP -> ADP + H+ + 1,2-didodecanoyl-sn-glycerol 3-phosphate  (cytosol)
   Genes: WP_018682294.1

9. CDP-diacylglycerol synthetase (n-C12:0) (DASYN120), EC 2.7.7.41
   CTP + H+ + 1,2-didodecanoyl-sn-glycerol 3-phosphate -> CDP-1,2-didodecanoylglycerol + Diphosphate  (cytosol)
   Genes: WP_018685968.1

10. Phosphatidylglycerol synthase (n-C12:0) (PGSA120), EC 2.7.8.5
   CDP-1,2-didodecanoylglycerol + Glycerol 3-phosphate -> CMP + H+ + Phosphatidylglycerophosphate (didodecanoyl, n-C12:0)  (cytosol)

11. Diacylglycerol kinase (n-C14:0) (DAGK140)
   1,2-Diacyl-sn-glycerol (ditetradecanoyl, n-C14:0) + ATP -> ADP + H+ + 1,2-ditetradecanoyl-sn-glycerol 3-phosphate  (cytosol)
   Genes: WP_018682294.1

12. CDP-diacylglycerol synthetase (n-C14:0) (DASYN140), EC 2.7.7.41
   CTP + H+ + 1,2-ditetradecanoyl-sn-glycerol 3-phosphate -> CDP-1,2-ditetradecanoylglycerol + Diphosphate  (cytosol)
   Genes: WP_018685968.1

13. Phosphatidylglycerol synthase (n-C14:0) (PGSA140)
   CDP-1,2-ditetradecanoylglycerol + Glycerol 3-phosphate -> CMP + H+ + Phosphatidylglycerophosphate (ditetradecanoyl, n-C14:0)  (cytosol)

14. Diacylglycerol kinase (n-C16:0) (DAGK160), EC 2.7.1.107
   1,2-Diacyl-sn-glycerol (dihexadecanoyl, n-C16:0) + ATP -> ADP + H+ + 1,2-dihexadecanoyl-sn-glycerol 3-phosphate  (cytosol)
   Genes: WP_018682294.1 or WP_051114929.1

15. CDP-diacylglycerol synthetase (n-C16:0) (DASYN160), EC 2.7.7.41
   CTP + H+ + 1,2-dihexadecanoyl-sn-glycerol 3-phosphate -> CDP-1,2-dihexadecanoylglycerol + Diphosphate  (cytosol)
   Genes: WP_018685968.1 or WP_084476959.1

16. CDPPT160
   CDP-1,2-dihexadecanoylglycerol + Myo-Inositol -> CMP + H+ + Phosphatidyl 1D myo inositol  (cytosol)
   Genes: WP_018685912.1

17. Phosphatidylglycerol synthase (n-C16:0) (PGSA160), EC 2.7.8.5
   CDP-1,2-dihexadecanoylglycerol + Glycerol 3-phosphate -> CMP + H+ + Phosphatidylglycerophosphate (dihexadecanoyl, n-C16:0)  (cytosol)
   Genes: WP_018683611.1 or WP_018684602.1

18. Phosphatidylserine syntase (n-C16:0) (PSSA160), EC 2.7.8.8
   CDP-1,2-dihexadecanoylglycerol + L-Serine -> CMP + H+ + Phosphatidylserine (dihexadecanoyl, n-C16:0)  (cytosol)
   Genes: WP_018682512.1

19. Phosphatidylserine decarboxylase (n-C16:0) (PSD160), EC 4.1.1.65
   H+ + Phosphatidylserine (dihexadecanoyl, n-C16:0) -> CO2 + Phosphatidylethanolamine (dihexadecanoyl, n-C16:0)  (cytosol)
   Genes: WP_018682513.1

20. Diacylglycerol kinase (n-C16:1) (DAGK161)
   1,2-Diacyl-sn-glycerol (dihexadec-9-enoyl, n-C16:1) + ATP -> ADP + H+ + 1,2-dihexadec-9-enoyl-sn-glycerol 3-phosphate  (cytosol)
   Genes: WP_018682294.1

21. CDP-diacylglycerol synthetase (n-C16:1) (DASYN161), EC 2.7.7.41
   CTP + H+ + 1,2-dihexadec-9-enoyl-sn-glycerol 3-phosphate -> CDP-1,2-dihexadec-9-enoylglycerol + Diphosphate  (cytosol)
   Genes: WP_018685968.1

22. Phosphatidylglycerol synthase (n-C16:1) (PGSA161), EC 2.7.8.5
   CDP-1,2-dihexadec-9-enoylglycerol + Glycerol 3-phosphate -> CMP + H+ + Phosphatidylglycerophosphate (dihexadec-9-enoyl, n-C16:1)  (cytosol)

23. Diacylglycerol kinase (n-C18:1) (DAGK181)
   1,2-Diacyl-sn-glycerol (dioctadec-11-enoyl, n-C18:1) + ATP -> ADP + H+ + 1,2-dioctadec-11-enoyl-sn-glycerol 3-phosphate  (cytosol)
   Genes: WP_018682294.1

24. CDP-diacylglycerol synthetase (n-C18:1) (DASYN181), EC 2.7.7.41
   CTP + H+ + 1,2-dioctadec-11-enoyl-sn-glycerol 3-phosphate -> CDP-1,2-dioctadec-11-enoylglycerol + Diphosphate  (cytosol)
   Genes: WP_018685968.1

25. Phosphatidylglycerol synthase (n-C18:1) (PGSA181), EC 2.7.8.5
   CDP-1,2-dioctadec-11-enoylglycerol + Glycerol 3-phosphate -> CMP + H+ + Phosphatidylglycerophosphate (dioctadec-11-enoyl, n-C18:1)  (cytosol)

26. Lysophospholipase L2 (2-acylglycerophosphotidate, n-C14:1) (LPLIPAL2A141), EC 3.1.1.5
   2-tetradec-7-enoyl-sn-glycerol 3-phosphate + H2O -> Glycerol 3-phosphate + 2 H+ + Tetradecenoate (n-C14:1)  (cytosol)

27. Glycerol-3-phosphate acyltransferase (C12:0) (G3PAT120), EC 2.3.1.15
   Dodecanoyl-ACP (n-C12:0ACP) + Glycerol 3-phosphate -> 1-dodecanoyl-sn-glycerol 3-phosphate + Acyl carrier protein  (cytosol)

28. 1-tetradecanoyl-sn-glycerol 3-phosphate O-acyltransferase (n-C12:0) (AGPAT120), EC 2.3.1.51
   1-dodecanoyl-sn-glycerol 3-phosphate + Dodecanoyl-ACP (n-C12:0ACP) -> Acyl carrier protein + 1,2-didodecanoyl-sn-glycerol 3-phosphate  (cytosol)
   Genes: WP_033400984.1

29. Glycerol-3-phosphate acyltransferase (C14:0) (G3PAT140), EC 2.3.1.15
   Glycerol 3-phosphate + Myristoyl-ACP (n-C14:0ACP) -> 1-tetradecanoyl-sn-glycerol 3-phosphate + Acyl carrier protein  (cytosol)

30. 1-tetradecanoyl-sn-glycerol 3-phosphate O-acyltransferase (n-C14:0) (AGPAT140), EC 2.3.1.51
   1-tetradecanoyl-sn-glycerol 3-phosphate + Myristoyl-ACP (n-C14:0ACP) -> Acyl carrier protein + 1,2-ditetradecanoyl-sn-glycerol 3-phosphate  (cytosol)
   Genes: WP_033400984.1

31. Glycerol-3-phosphate acyltransferase (C14:1) (G3PAT141), EC 2.3.1.15
   Glycerol 3-phosphate + Cis-tetradec-7-enoyl-[acyl-carrier protein] (n-C14:1) -> 1-tetradec-7-enoyl-sn-glycerol 3-phosphate + Acyl carrier protein  (cytosol)

32. 1-tetradec-7-enoyl-sn-glycerol 3-phosphate O-acyltransferase (n-C14:1) (AGPAT141), EC 2.3.1.51
   1-tetradec-7-enoyl-sn-glycerol 3-phosphate + Cis-tetradec-7-enoyl-[acyl-carrier protein] (n-C14:1) -> Acyl carrier protein + 1,2-ditetradec-7-enoyl-sn-glycerol 3-phosphate  (cytosol)
   Genes: WP_033400984.1

33. Phosphatidate phosphatase (n-C14:1) (PAPA141)
   H2O + 1,2-ditetradec-7-enoyl-sn-glycerol 3-phosphate -> 1,2-Diacyl-sn-glycerol (ditetradec-7-enoyl, n-C14:1) + Phosphate  (cytosol)

34. Diacylglycerol kinase (n-C14:1) (DAGK141)
   1,2-Diacyl-sn-glycerol (ditetradec-7-enoyl, n-C14:1) + ATP -> ADP + H+ + 1,2-ditetradec-7-enoyl-sn-glycerol 3-phosphate  (cytosol)
   Genes: WP_018682294.1

35. Glycerol-3-phosphate acyltransferase (C16:0) (G3PAT160), EC 2.3.1.15
   Glycerol 3-phosphate + Palmitoyl-ACP (n-C16:0ACP) -> 1-hexadecanoyl-sn-glycerol 3-phosphate + Acyl carrier protein  (cytosol)

36. 1-hexadecanoyl-sn-glycerol 3-phosphate O-acyltransferase (n-C16:0) (AGPAT160), EC 2.3.1.51
   1-hexadecanoyl-sn-glycerol 3-phosphate + Palmitoyl-ACP (n-C16:0ACP) -> Acyl carrier protein + 1,2-dihexadecanoyl-sn-glycerol 3-phosphate  (cytosol)
   Genes: WP_018682105.1 or WP_018686276.1 or WP_033400984.1

37. Glycerol-3-phosphate acyltransferase (C16:1) (G3PAT161), EC 2.3.1.15
   Glycerol 3-phosphate + Cis-hexadec-9-enoyl-[acyl-carrier protein] (n-C16:1) -> 1-hexadec-9-enoyl-sn-glycerol 3-phosphate + Acyl carrier protein  (cytosol)

38. 1-hexadec-7-enoyl-sn-glycerol 3-phosphate O-acyltransferase (n-C16:1) (AGPAT161), EC 2.3.1.51
   1-hexadec-9-enoyl-sn-glycerol 3-phosphate + Cis-hexadec-9-enoyl-[acyl-carrier protein] (n-C16:1) -> Acyl carrier protein + 1,2-dihexadec-9-enoyl-sn-glycerol 3-phosphate  (cytosol)
   Genes: WP_018682105.1 or WP_033400984.1

39. Glycerol-3-phosphate acyltransferase (C18:0) (G3PAT180), EC 2.3.1.15
   Glycerol 3-phosphate + Octadecanoyl-ACP (n-C18:0ACP) -> 1-octadecanoyl-sn-glycerol 3-phosphate + Acyl carrier protein  (cytosol)

40. 1-octadecanoyl-sn-glycerol 3-phosphate O-acyltransferase (n-C18:0) (AGPAT180), EC 2.3.1.51
   1-octadecanoyl-sn-glycerol 3-phosphate + Octadecanoyl-ACP (n-C18:0ACP) -> Acyl carrier protein + 1,2-dioctadecanoyl-sn-glycerol 3-phosphate  (cytosol)
   Genes: WP_018682105.1 or WP_033400984.1

41. CDP-diacylglycerol synthetase (n-C18:0) (DASYN180), EC 2.7.7.41
   CTP + H+ + 1,2-dioctadecanoyl-sn-glycerol 3-phosphate -> CDP-1,2-dioctadecanoylglycerol + Diphosphate  (cytosol)
   Genes: WP_018685968.1

42. Phosphatidylserine syntase (n-C18:0) (PSSA180), EC 2.7.8.8
   CDP-1,2-dioctadecanoylglycerol + L-Serine -> CMP + H+ + Phosphatidylserine (dioctadecanoyl, n-C18:0)  (cytosol)
   Genes: WP_018682512.1

43. Phosphatidylserine decarboxylase (n-C18:0) (PSD180), EC 4.1.1.65
   H+ + Phosphatidylserine (dioctadecanoyl, n-C18:0) -> CO2 + Phosphatidylethanolamine (dioctadecanoyl, n-C18:0)  (cytosol)
   Genes: WP_018682513.1

44. Glycerol-3-phosphate acyltransferase (C18:1) (G3PAT181), EC 2.3.1.15
   Glycerol 3-phosphate + Cis-octadec-11-enoyl-[acyl-carrier protein] (n-C18:1) -> 1-octadec-11-enoyl-sn-glycerol 3-phosphate + Acyl carrier protein  (cytosol)

45. 1-octadec-7-enoyl-sn-glycerol 3-phosphate O-acyltransferase (n-C18:1) (AGPAT181), EC 2.3.1.51
   1-octadec-11-enoyl-sn-glycerol 3-phosphate + Cis-octadec-11-enoyl-[acyl-carrier protein] (n-C18:1) -> Acyl carrier protein + 1,2-dioctadec-11-enoyl-sn-glycerol 3-phosphate  (cytosol)
   Genes: WP_018682105.1 or WP_033400984.1

46. Glycerol-3-phosphate dehydrogenase (NAD) (G3PD1), EC 1.1.1.94
   Glycerol 3-phosphate + Nicotinamide adenine dinucleotide <-> Dihydroxyacetone phosphate + H+ + Nicotinamide adenine dinucleotide - reduced  (cytosol)
   Genes: WP_018682410.1 or WP_018682613.1 or WP_026316399.1 or WP_033400475.1

47. 2-acyl-glycerophospho-ethanolamine acyltransferase (n-C14:1) (2AGPEAT141)
   2-Acyl-sn-glycero-3-phosphoethanolamine (n-C14:1) + ATP + Tetradecenoate (n-C14:1) -> AMP + Phosphatidylethanolamine (ditetradec-7-enoyl, n-C14:1) + Diphosphate  (cytosol)
   Genes: WP_018685772.1 or WP_018685826.1

48. 2-acyl-glycerophospho-glycerol acyltransferase (n-C14:1) (2AGPGAT141)
   2-Acyl-sn-glycero-3-phosphoglycerol (n-C14:1) + ATP + Tetradecenoate (n-C14:1) -> AMP + Phosphatidylglycerol (ditetradec-7-enoyl, n-C14:1) + Diphosphate  (cytosol)
   Genes: WP_018685772.1 or WP_018685826.1

49. Lysophospholipase L2 (2-acylglycerophosphoethanolamine, n-C16:0) (LPLIPAL2E160), EC 3.1.1.5
   2-Acyl-sn-glycero-3-phosphoethanolamine (n-C16:0) + H2O -> Sn-Glycero-3-phosphoethanolamine + H+ + Hexadecanoate (n-C16:0)  (cytosol)

50. Glycerophosphodiester phosphodiesterase (Glycerophosphoethanolamine) (GPDDA2), EC 3.1.4.46
   Sn-Glycero-3-phosphoethanolamine + H2O -> Ethanolamine + Glycerol 3-phosphate + H+  (cytosol)
   Genes: WP_018683330.1 or WP_018686114.1 or WP_018686664.1 or WP_084476738.1

51. 2-acyl-glycerophospho-ethanolamine acyltransferase (n-C16:0) (2AGPEAT160), EC 2.3.1.40
   2-Acyl-sn-glycero-3-phosphoethanolamine (n-C16:0) + ATP + Hexadecanoate (n-C16:0) -> AMP + Phosphatidylethanolamine (dihexadecanoyl, n-C16:0) + Diphosphate  (cytosol)
   Genes: WP_018685772.1 or WP_018685826.1

52. 2-acyl-glycerophospho-glycerol acyltransferase (n-C16:0) (2AGPGAT160)
   2-Acyl-sn-glycero-3-phosphoglycerol (n-C16:0) + ATP + Hexadecanoate (n-C16:0) -> AMP + Phosphatidylglycerol (dihexadecanoyl, n-C16:0) + Diphosphate  (cytosol)
   Genes: WP_018685772.1 or WP_018685826.1

53. Lysophospholipase L2 (2-acylglycerophosphoglycerol, n-C12:0) (LPLIPAL2G120)
   2-Acyl-sn-glycero-3-phosphoglycerol (n-C12:0) + H2O -> Dodecanoate (n-C12:0) + Glycerophosphoglycerol + H+  (cytosol)

54. 2-acyl-glycerophospho-ethanolamine acyltransferase (n-C12:0) (2AGPEAT120)
   2-Acyl-sn-glycero-3-phosphoethanolamine (n-C12:0) + ATP + Dodecanoate (n-C12:0) -> AMP + Phosphatidylethanolamine (didodecanoyl, n-C12:0) + Diphosphate  (cytosol)
   Genes: WP_018685772.1 or WP_018685826.1

55. 2-acyl-glycerophospho-glycerol acyltransferase (n-C12:0) (2AGPGAT120)
   2-Acyl-sn-glycero-3-phosphoglycerol (n-C12:0) + ATP + Dodecanoate (n-C12:0) -> AMP + Phosphatidylglycerol (didodecanoyl, n-C12:0) + Diphosphate  (cytosol)
   Genes: WP_018685772.1 or WP_018685826.1

56. Glycerophosphodiester phosphodiesterase (Glycerophosphoglycerol) (GPDDA4), EC 3.1.4.46
   Glycerophosphoglycerol + H2O -> Glycerol + Glycerol 3-phosphate + H+  (cytosol)
   Genes: WP_018686114.1

57. Lysophospholipase L2 (2-acylglycerophosphoglycerol, n-C16:1) (LPLIPAL2G161)
   2-Acyl-sn-glycero-3-phosphoglycerol (n-C16:1) + H2O -> Glycerophosphoglycerol + H+ + Hexadecenoate (n-C16:1)  (cytosol)

58. 2-acyl-glycerophospho-ethanolamine acyltransferase (n-C16:1) (2AGPEAT161)
   2-Acyl-sn-glycero-3-phosphoethanolamine (n-C16:1) + ATP + Hexadecenoate (n-C16:1) -> AMP + Phosphatidylethanolamine (dihexadec-9enoyl, n-C16:1) + Diphosphate  (cytosol)
   Genes: WP_018685772.1 or WP_018685826.1

59. 2-acyl-glycerophospho-glycerol acyltransferase (n-C16:1) (2AGPGAT161)
   2-Acyl-sn-glycero-3-phosphoglycerol (n-C16:1) + ATP + Hexadecenoate (n-C16:1) -> AMP + Phosphatidylglycerol (dihexadec-9-enoyl, n-C16:1) + Diphosphate  (cytosol)
   Genes: WP_018685772.1 or WP_018685826.1

60. Phosphatidate phosphatase (periplasmic, n-C12:0) (PAPA120pp)
   H2O + 1,2-didodecanoyl-sn-glycerol 3-phosphate -> 1,2-Diacyl-sn-glycerol (didodecanoyl, n-C12:0) + Phosphate  (periplasm)

61. Phosphatidate phosphatase (periplasmic, n-C14:0) (PAPA140pp)
   H2O + 1,2-ditetradecanoyl-sn-glycerol 3-phosphate -> 1,2-Diacyl-sn-glycerol (ditetradecanoyl, n-C14:0) + Phosphate  (periplasm)

62. Phosphatidate phosphatase (periplasmic, n-C16:1) (PAPA161pp)
   H2O + 1,2-dihexadec-9-enoyl-sn-glycerol 3-phosphate -> 1,2-Diacyl-sn-glycerol (dihexadec-9-enoyl, n-C16:1) + Phosphate  (periplasm)

63. Phosphatidate phosphatase (periplasmic, n-C18:1) (PAPA181pp)
   H2O + 1,2-dioctadec-11-enoyl-sn-glycerol 3-phosphate -> 1,2-Diacyl-sn-glycerol (dioctadec-11-enoyl, n-C18:1) + Phosphate  (periplasm)

64. Phosphatidylglycerol phosphate phosphatase (periplasm, n-C14:0) (PGPP120pp), EC 3.1.3.27
   H2O + Phosphatidylglycerophosphate (didodecanoyl, n-C12:0) -> Phosphatidylglycerol (didodecanoyl, n-C12:0) + Phosphate  (periplasm)

65. Phospholipase A1 (phosphatidylglycerol, n-C12:0) (periplasm) (PLIPA1G120pp)
   H2O + Phosphatidylglycerol (didodecanoyl, n-C12:0) -> 2-Acyl-sn-glycero-3-phosphoglycerol (n-C12:0) + Dodecanoate (n-C12:0) + H+  (periplasm)

66. Phosphatidylglycerol phosphate phosphatase (periplasm, n-C14:0) (PGPP140pp)
   H2O + Phosphatidylglycerophosphate (ditetradecanoyl, n-C14:0) -> Phosphatidylglycerol (ditetradecanoyl, n-C14:0) + Phosphate  (periplasm)

67. Phospholipase A1 (phosphatidylglycerol, n-C14:0) (periplasm) (PLIPA1G140pp)
   H2O + Phosphatidylglycerol (ditetradecanoyl, n-C14:0) -> 2-Acyl-sn-glycero-3-phosphoglycerol (n-C14:0) + H+ + Tetradecanoate (n-C14:0)  (periplasm)

68. Phospholipase A2 (phosphatidylglycerol, n-C14:0) (periplasm) (PLIPA2G140pp)
   H2O + Phosphatidylglycerol (ditetradecanoyl, n-C14:0) -> 1-Acyl-sn-glycero-3-phosphoglycerol (n-C14:0) + H+ + Tetradecanoate (n-C14:0)  (periplasm)

69. Lysophospholipase L1 (2-acylglycerophosphoglycerol, n-C14:0) (periplasm) (LPLIPAL1G140pp)
   1-Acyl-sn-glycero-3-phosphoglycerol (n-C14:0) + H2O -> Glycerophosphoglycerol + H+ + Tetradecanoate (n-C14:0)  (periplasm)

70. Phosphatidylglycerol phosphate phosphatase (periplasm, n-C16:0) (PGPP160pp), EC 3.1.3.27
   H2O + Phosphatidylglycerophosphate (dihexadecanoyl, n-C16:0) -> Phosphatidylglycerol (dihexadecanoyl, n-C16:0) + Phosphate  (periplasm)

71. Cardiolipin synthase (periplasmic, n-C16:0) (CLPNS160pp)
   2 Phosphatidylglycerol (dihexadecanoyl, n-C16:0) <-> Cardiolipin (tetrahexadecanoyl, n-C16:0) + Glycerol  (periplasm)

72. Cardiolipin hydrolase (periplasm, n-C16:0) (CLPNH160pp)
   Cardiolipin (tetrahexadecanoyl, n-C16:0) + H2O -> H+ + 1,2-dihexadecanoyl-sn-glycerol 3-phosphate + Phosphatidylglycerol (dihexadecanoyl, n-C16:0)  (periplasm)

73. Phosphatidate phosphatase (periplasmic, n-C16:0) (PAPA160pp), EC 3.1.3.4
   H2O + 1,2-dihexadecanoyl-sn-glycerol 3-phosphate -> 1,2-Diacyl-sn-glycerol (dihexadecanoyl, n-C16:0) + Phosphate  (periplasm)

74. Phospholipase A1 (phosphatidylglycerol, n-C16:0) (periplasm) (PLIPA1G160pp)
   H2O + Phosphatidylglycerol (dihexadecanoyl, n-C16:0) -> 2-Acyl-sn-glycero-3-phosphoglycerol (n-C16:0) + H+ + Hexadecanoate (n-C16:0)  (periplasm)

75. Phosphatidylglycerol phosphate phosphatase (periplasm, n-C16:1) (PGPP161pp), EC 3.1.3.27
   H2O + Phosphatidylglycerophosphate (dihexadec-9-enoyl, n-C16:1) -> Phosphatidylglycerol (dihexadec-9-enoyl, n-C16:1) + Phosphate  (periplasm)

76. Phospholipase A1 (phosphatidylglycerol, n-C16:1) (periplasm) (PLIPA1G161pp)
   H2O + Phosphatidylglycerol (dihexadec-9-enoyl, n-C16:1) -> 2-Acyl-sn-glycero-3-phosphoglycerol (n-C16:1) + H+ + Hexadecenoate (n-C16:1)  (periplasm)

77. Phosphatidylglycerol phosphate phosphatase (periplasm, n-C18:1) (PGPP181pp), EC 3.1.3.27
   H2O + Phosphatidylglycerophosphate (dioctadec-11-enoyl, n-C18:1) -> Phosphatidylglycerol (dioctadec-11-enoyl, n-C18:1) + Phosphate  (periplasm)

78. Phospholipase A1 (phosphatidylglycerol, n-C18:1) (periplasm) (PLIPA1G181pp)
   H2O + Phosphatidylglycerol (dioctadec-11-enoyl, n-C18:1) -> 2-Acyl-sn-glycero-3-phosphoglycerol (n-C18:1) + H+ + Octadecenoate (n-C18:1)  (periplasm)

79. Phospholipase A2 (phosphatidylglycerol, n-C18:1) (periplasm) (PLIPA2G181pp)
   H2O + Phosphatidylglycerol (dioctadec-11-enoyl, n-C18:1) -> 1-Acyl-sn-glycero-3-phosphoglycerol (n-C18:1) + H+ + Octadecenoate (n-C18:1)  (periplasm)

80. Lysophospholipase L1 (2-acylglycerophosphoglycerol, n-C18:1) (periplasm) (LPLIPAL1G181pp)
   1-Acyl-sn-glycero-3-phosphoglycerol (n-C18:1) + H2O -> Glycerophosphoglycerol + H+ + Octadecenoate (n-C18:1)  (periplasm)

81. Phospholipase A1 (phosphatidate, n-C14:1) (periplasm) (PLIPA1A141pp), EC 3.1.1.32
   H2O + 1,2-ditetradec-7-enoyl-sn-glycerol 3-phosphate -> 2-tetradec-7-enoyl-sn-glycerol 3-phosphate + Tetradecenoate (n-C14:1)  (periplasm)

82. Phospholipase A1 (phosphatidylethanolamine, n-C12:0) (periplasm) (PLIPA1E120pp)
   H2O + Phosphatidylethanolamine (didodecanoyl, n-C12:0) -> 2-Acyl-sn-glycero-3-phosphoethanolamine (n-C12:0) + Dodecanoate (n-C12:0) + H+  (periplasm)

83. Phospholipase A1 (phosphatidylethanolamine, n-C14:0) (periplasm) (PLIPA1E140pp)
   H2O + Phosphatidylethanolamine (ditetradecanoyl, n-C14:0) -> 2-Acyl-sn-glycero-3-phosphoethanolamine (n-C14:0) + H+ + Tetradecanoate (n-C14:0)  (periplasm)

84. Phospholipase A1 (phosphatidylethanolamine, n-C14:1) (periplasm) (PLIPA1E141pp)
   H2O + Phosphatidylethanolamine (ditetradec-7-enoyl, n-C14:1) -> 2-Acyl-sn-glycero-3-phosphoethanolamine (n-C14:1) + H+ + Tetradecenoate (n-C14:1)  (periplasm)

85. Phospholipase A1 (phosphatidylethanolamine, n-C16:0) (periplasm) (PLIPA1E160pp), EC 3.1.1.32
   H2O + Phosphatidylethanolamine (dihexadecanoyl, n-C16:0) -> 2-Acyl-sn-glycero-3-phosphoethanolamine (n-C16:0) + H+ + Hexadecanoate (n-C16:0)  (periplasm)

86. Phospholipase A1 (phosphatidylethanolamine, n-C16:1) (periplasm) (PLIPA1E161pp)
   H2O + Phosphatidylethanolamine (dihexadec-9enoyl, n-C16:1) -> 2-Acyl-sn-glycero-3-phosphoethanolamine (n-C16:1) + H+ + Hexadecenoate (n-C16:1)  (periplasm)

87. Phospholipase A1 (phosphatidylethanolamine, n-C18:1) (periplasm) (PLIPA1E181pp)
   H2O + Phosphatidylethanolamine (dioctadec-11-enoyl, n-C18:1) -> 2-Acyl-sn-glycero-3-phosphoethanolamine (n-C18:1) + H+ + Octadecenoate (n-C18:1)  (periplasm)

88. Phospholipase A1 (phosphatidylglycerol, n-C14:1) (periplasm) (PLIPA1G141pp)
   H2O + Phosphatidylglycerol (ditetradec-7-enoyl, n-C14:1) -> 2-Acyl-sn-glycero-3-phosphoglycerol (n-C14:1) + H+ + Tetradecenoate (n-C14:1)  (periplasm)

89. Phospholipase A1 (phosphatidylglycerol, n-C18:0) (periplasm) (PLIPA1G180pp)
   H2O + Phosphatidylglycerol (dioctadecanoyl, n-C18:0) -> 2-Acyl-sn-glycero-3-phosphoglycerol (n-C18:0) + H+ + Octadecanoate (n-C18:0)  (periplasm)

90. Phospholipase A2 (phosphatidylethanolamine, n-C18:0) (periplasm) (PLIPA2E180pp)
   H2O + Phosphatidylethanolamine (dioctadecanoyl, n-C18:0) -> 1-Acyl-sn-glycero-3-phosphoethanolamine (n-C18:0) + H+ + Octadecanoate (n-C18:0)  (periplasm)

91. Lysophospholipase L1 (2-acylglycerophosphoethanolamine, n-C18:0) (periplasm) (LPLIPAL1E180pp)
   1-Acyl-sn-glycero-3-phosphoethanolamine (n-C18:0) + H2O -> Sn-Glycero-3-phosphoethanolamine + H+ + Octadecanoate (n-C18:0)  (periplasm)

92. CDP-Diacylglycerol pyrophostatase (C16:0, C19:0) (CDAPPA160190)
   H2O + Cdp diacylglycerol (C16:0, C19:0) -> CMP + 2 H+ + 1,2-sn-glycerol 3-phosphate  (cytosol)

93. CDP-diacylglycerol synthetase (C16:0, C19:0) (DASYN160190)
   CTP + H+ + 1,2-sn-glycerol 3-phosphate -> Diphosphate + Cdp diacylglycerol (C16:0, C19:0)  (cytosol)
   Genes: WP_084476959.1

94. CDAPPA190
   H2O + Cdp diacylglycerol (C19:0, C19:0) -> CMP + 2 H+ + 1,2-sn-glycerol 3-phosphate  (cytosol)

95. DASYN190190
   CTP + H+ + 1,2-sn-glycerol 3-phosphate -> Diphosphate + Cdp diacylglycerol (C19:0, C19:0)  (cytosol)
   Genes: WP_084476959.1